A KEGG organism pathway
Organism: Gordonia polyisoprenivorans (Prokaryotes > Bacteria > Actinomycetota > Gordonia)
The steps and any description are KEGG's general ones. This genome's genes are matched to them by orthology.

Reactions
  Benzoyl phosphate => Benzoate. Benzoyl phosphate + H2O <=> Benzoate + Orthophosphate (R01421, EC 3.6.1.7). Catalysed by acylphosphatase: acyP (GPOL_c19790).
  Vanillate => 3,4-Dihydroxybenzoate. Vanillate + Oxygen + NADH + H+ <=> 3,4-Dihydroxybenzoate + NAD+ + H2O + Formaldehyde (R05274, EC 1.14.13.82). Catalysed by vanillate monooxygenase: GPOL_c13810; vanillate monooxygenase ferredoxin subunit: GPOL_c13820.
  4-Hydroxybenzaldehyde => 4-Hydroxybenzoate. 4-Hydroxybenzaldehyde + NAD+ + H2O <=> 4-Hydroxybenzoate + NADH + H+ (R01293, EC 1.2.1.28). Catalysed by benzaldehyde dehydrogenase (NAD): GPOL_c47330.
  4-Hydroxyphenylglyoxylate => 4-Hydroxybenzaldehyde. 4-Hydroxyphenylglyoxylate <=> 4-Hydroxybenzaldehyde + CO2 (R02672, EC 4.1.1.7). Catalysed by benzoylformate decarboxylase: GPOL_c47290.
  Links Ferulate and Feruloyl-CoA. Ferulate + CoA + ATP <=> Feruloyl-CoA + Products of ATP breakdown (R05744, EC 6.2.1.34). Catalysed by trans-feruloyl-CoA synthase: GPOL_c47100.
  alpha-Oxo-benzeneacetic acid => Benzaldehyde. alpha-Oxo-benzeneacetic acid <=> Benzaldehyde + CO2 (R01764, EC 4.1.1.7). Catalysed by benzoylformate decarboxylase: GPOL_c47290.
  Benzaldehyde => Benzoate. Benzaldehyde + NAD+ + H2O <=> Benzoate + NADH + H+ (R01419, EC 1.2.1.28). Catalysed by benzaldehyde dehydrogenase (NAD): GPOL_c47330.
  Phenol => Catechol. Phenol + Oxygen + NADPH + H+ <=> Catechol + NADP+ + H2O (R00815, EC 1.14.13.7). Catalysed by phenol 2-monooxygenase (NADPH): mphP2 (GPOL_c33240).
  Crotonoyl-CoA => (S)-3-Hydroxybutanoyl-CoA. (S)-3-Hydroxybutanoyl-CoA <=> Crotonoyl-CoA + H2O (R03026, EC 4.2.1.17). Catalysed by enoyl-CoA hydratase: GPOL_c30630, GPOL_c46770.
  Thiobenzamide => Thiobenzamide S-oxide. Thiobenzamide + Oxygen + NADPH + H+ <=> Thiobenzamide S-oxide + NADP+ + H2O (R07836, EC 1.14.13.-). Catalysed by monooxygenase: GPOL_c02440.
  Thiobenzamide S-oxide => Thiobenzamide S,S-dioxide. Thiobenzamide S-oxide + NADPH + H+ + Oxygen <=> Thiobenzamide S,S-dioxide + NADP+ + H2O (R07837, EC 1.14.13.-). Catalysed by monooxygenase: GPOL_c02440.
  Benzonitrile => Benzamide. Benzonitrile + H2O <=> Benzamide (R05596, EC 4.2.1.84). Catalysed by nitrile hydratase subunit alpha: nthA (GPOL_c06980); nitrile hydratase subunit beta: nthB (GPOL_c06990).
  Benzamide => Benzoate. Benzamide + H2O <=> Benzoate + Ammonia (R05590, EC 3.5.1.4). Catalysed by amidase: amdA1 (GPOL_c06970), GPOL_c08660, amdA2 (GPOL_c26750), amiE (GPOL_c29370), GPOL_c43780.
  o-Methoxyphenol => Catechol. o-Methoxyphenol + [Reduced NADPH---hemoprotein reductase] + Oxygen <=> Catechol + [Oxidized NADPH---hemoprotein reductase] + Formaldehyde + H2O (R12301, EC 1.14.14.-). Catalysed by aromatic O-demethylase, cytochrome P450 subunit: GPOL_c31760; aromatic O-demethylase, reductase subunit: mphP1 (GPOL_c31770).

The pathway described above: Aminobenzoate degradation - Gordonia polyisoprenivorans
KEGG pathway gpo00627
Class: Metabolism > Xenobiotics biodegradation and metabolism
